One subsystem of Gut microbiome atlas model msp_0949, a genome-scale metabolic model of unclassified Erysipelotrichaceae (metagenomic species pangenome msp_0949): 17 reactions.
The model file names no subsystems; reactions are grouped by the subsystem or pathway that their identifiers have in BiGG, VMH, KEGG or MetaCyc, so a group may be only a fragment of its pathway.

1. L-Proline:NAD+ 5-oxidoreductase, EC 1.5.1.2
   NAD + L-Proline <=> NADH + H+ + 1-Pyrroline-5-carboxylate  (cytosol)

2. L-Proline:NADP+ 5-oxidoreductase, EC 1.5.1.2
   NADP + L-Proline <=> NADPH + H+ + 1-Pyrroline-5-carboxylate  (cytosol)

3. N2-Acetyl-L-ornithine:2-oxoglutarate aminotransferase, EC 2.6.1.11
   2-Oxoglutarate + N-Acetylornithine <=> L-Glutamate + 2-Acetamido-5-oxopentanoate  (cytosol)

4. ATP:L-glutamate 5-phosphotransferase, EC 2.7.2.11
   ATP + L-Glutamate + H+ <=> ADP + L-Glutamyl 5-phosphate  (cytosol)

5. L-Glutamate-5-semialdehyde:NADP+ 5-oxidoreductase (phosphorylationg), EC 1.2.1.41
   NADP + Phosphate + L-Glutamate5-semialdehyde <=> NADPH + L-Glutamyl 5-phosphate  (cytosol)

6. Acetyl-CoA:L-glutamate N-acetyltransferase, EC 2.3.1.1
   Acetyl-CoA + L-Glutamate => CoA + H+ + N-Acetyl-L-glutamate  (cytosol)

7. N2-Acetyl-L-ornithine:L-glutamate N-acetyltransferase, EC 2.3.1.35
   L-Glutamate + N-Acetylornithine <=> Ornithine + N-Acetyl-L-glutamate  (cytosol)

8. L-Ornithine carboxy-lyase, EC 4.1.1.17
   Ornithine + H+ => CO2 + Putrescine  (cytosol)

9. Acetyl-CoA:alkane-alpha,omega-diamine N-acetyltransferase, EC 2.3.1.57
   Acetyl-CoA + Putrescine => CoA + H+ + N-Acetylputrescine  (cytosol)

10. putrescine:2-oxoglutarate aminotransferase, EC 2.6.1.29, 2.6.1.82
   2-Oxoglutarate + Putrescine <=> L-Glutamate + 4-Aminobutanal  (cytosol)

11. 4-aminobutanal:NAD+ 1-oxidoreductase, EC 1.2.1.19, 1.2.1.3
   H2O + NAD + 4-Aminobutanal => NADH + 2 H+ + GABA  (cytosol)

12. Carbamoyl-phosphate:L-ornithine carbamoyltransferase, EC 2.1.3.3
   Ornithine + Carbamoylphosphate => Phosphate + 2 H+ + Citrulline  (cytosol)

13. ATP:N-acetyl-L-glutamate 5-phosphotransferase, EC 2.7.2.8
   ATP + H+ + N-Acetyl-L-glutamate <=> ADP + n-acetylglutamyl-phosphate  (cytosol)

14. N-Acetyl-L-glutamate-5-semialdehyde:NADP+ 5-oxidoreductase, EC 1.2.1.38
   NADP + Phosphate + 2-Acetamido-5-oxopentanoate <=> NADPH + n-acetylglutamyl-phosphate  (cytosol)

15. trans-4-Hydroxy-L-proline:NAD+ 5-oxidoreductase, EC 1.5.1.2, 1.5.1.12
   NAD + trans-4-Hydroxy-L-proline <=> NADH + H+ + 3-Hydroxy-L-1-pyrroline-5-carboxylate  (cytosol)

16. trans-4-Hydroxy-L-proline:NADP+ 5-oxidoreductase, EC 1.5.1.2, 1.5.1.12
   NADP + trans-4-Hydroxy-L-proline <=> NADPH + H+ + 3-Hydroxy-L-1-pyrroline-5-carboxylate  (cytosol)

17. L-arginine:pyruvate aminotransferase, EC 2.6.1.84
   Pyruvate + L-Arginine <=> L-Alanine + 2-Oxo-5-guanidinopentanoate  (cytosol)

Subsystem: Arginine and proline metabolism